RNA processing > RNA surveillance > exosome complex > associated co-factor activities > exoribonuclease (Dis3/RRP44)
Actinidia chinensis, MapMan bin assignment (PLAZA 5.0)

Identifier: 16.4.1.2.2
Parent bin: RNA processing > RNA surveillance > exosome complex > associated co-factor activities

Genes assigned to this bin (2):
- Actinidia22888
- Actinidia17335
